Malonyl-CoA biosynthesis in Metapseudomonas resinovorans NBRC 106553

Class: Lipid metabolism. Proteins placed by automatic annotation (unreviewed entries).

Sub-pathway: malonyl-CoA from acetyl-CoA
Step 1 of 1: biotin carboxylase (EC 6.3.4.14). Genes: pycA (PCA10_55960, S6AXU5), accC (PCA10_50940, S6B0R8)
  N(6)-biotinyl-L-lysyl-[protein] + hydrogencarbonate + ATP = N(6)-carboxybiotinyl-L-lysyl-[protein] + ADP + phosphate + H(+) [RHEA:13501]
Step 1 of 1: acetyl-CoA carboxytransferase (EC 2.1.3.15). Genes: accD (PCA10_20150, S6AE16), accA (PCA10_45180, S6AMW2)
  N(6)-carboxybiotinyl-L-lysyl-[protein] + acetyl-CoA = N(6)-biotinyl-L-lysyl-[protein] + malonyl-CoA [RHEA:54728]
